Pyruvate metabolism in Klebsiella oxytoca JKo3
Subsystem of AGORA2 Klebsiella oxytoca JKo3, a genome-scale metabolic model of Klebsiella oxytoca JKo3, version 2.01. It holds 27 reactions and 45 genes.
Reactions are grouped by the subsystem they have in other AGORA2 strains.

reaction | equation | compartment | EC | gene rule | PMID
aldehyde dehydrogenase (aminoacetaldehyde, nad[c]) | Aminoacetaldehyde + H2O + NAD+ <-> Glycine + 2 H+ + NADH | cytoplasm | 1.2.1.3 | Klebsiella_oxytoca_JKo3__.RAST.CDS.4505 | -
acetoin dehydrogenase | (R)-Acetoin + NAD+ -> Diacetyl + H+ + NADH | cytoplasm | 1.1.1.5 | Klebsiella_oxytoca_JKo3__.RAST.CDS.3337 | -
2-Oxogluterate synthase | CO2 + NADH + Succinyl-CoA -> 2-Oxoglutarate + CoA + NAD+ | cytoplasm | 1.2.4.2, 1.8.1.4, 2.3.1.61 | Klebsiella_oxytoca_JKo3__.RAST.CDS.1656 or Klebsiella_oxytoca_JKo3__.RAST.CDS.1657 | -
alcohol dehydrogenase (glycerol) | D-Glyceraldehyde + H+ + NADH <-> Glycerol + NAD+ | cytoplasm | 1.1.1.1 | Klebsiella_oxytoca_JKo3__.RAST.CDS.3435 or Klebsiella_oxytoca_JKo3__.RAST.CDS.3027 or Klebsiella_oxytoca_JKo3__.RAST.CDS.5795 or Klebsiella_oxytoca_JKo3__.RAST.CDS.2739 or Klebsiella_oxytoca_JKo3__.RAST.CDS.477 or Klebsiella_oxytoca_JKo3__.RAST.CDS.542 or Klebsiella_oxytoca_JKo3__.RAST.CDS.5512 | -
Lactaldehyde Dehydrogenase | H2O + (S)-lactaldehyde + NAD+ -> 2 H+ + L-lactate + NADH | cytoplasm | 1.2.1.22 | Klebsiella_oxytoca_JKo3__.RAST.CDS.67 or Klebsiella_oxytoca_JKo3__.RAST.CDS.2618 | -
L-Lactate dehydrogenase, irreversible | 2 Ferricytochrome c + L-lactate -> 2 Ferrocytochrome C + 2 H+ + Pyruvate | cytoplasm | - | Klebsiella_oxytoca_JKo3__.RAST.CDS.5612 or Klebsiella_oxytoca_JKo3__.RAST.CDS.3023 | -
D-Lactate Dehydrogenase | D-lactate + NAD+ <-> H+ + NADH + Pyruvate | cytoplasm | 1.1.1.28 | Klebsiella_oxytoca_JKo3__.RAST.CDS.3991 or Klebsiella_oxytoca_JKo3__.RAST.CDS.2525 | -
pyruvate formate lyase | CoA + Pyruvate -> Acetyl-CoA + Formate | cytoplasm | 2.3.1.54 | Klebsiella_oxytoca_JKo3__.RAST.CDS.2090 or Klebsiella_oxytoca_JKo3__.RAST.CDS.1789 or Klebsiella_oxytoca_JKo3__.RAST.CDS.620 or Klebsiella_oxytoca_JKo3__.RAST.CDS.4442 or Klebsiella_oxytoca_JKo3__.RAST.CDS.1919 or Klebsiella_oxytoca_JKo3__.RAST.CDS.619 or Klebsiella_oxytoca_JKo3__.RAST.CDS.2089 or Klebsiella_oxytoca_JKo3__.RAST.CDS.1790 or Klebsiella_oxytoca_JKo3__.RAST.CDS.1918 | -
acetaldehyde dehydrogenase (acetylating) | Acetaldehyde + CoA + NAD+ <-> Acetyl-CoA + H+ + NADH | cytoplasm | 1.2.1.10 | Klebsiella_oxytoca_JKo3__.RAST.CDS.4328 or Klebsiella_oxytoca_JKo3__.RAST.CDS.3435 or Klebsiella_oxytoca_JKo3__.RAST.CDS.623 or Klebsiella_oxytoca_JKo3__.RAST.CDS.477 | -
Acetyl-CoA:carbon-dioxide ligase (ADP-forming) | Acetyl-CoA + Carboxybiotin-carboxyl-carrier protein -> Holocarboxylase (biotin covalent bound to Lys residue of apoC) + Malonyl-CoA | cytoplasm | 6.4.1.2 | Klebsiella_oxytoca_JKo3__.RAST.CDS.968 and Klebsiella_oxytoca_JKo3__.RAST.CDS.4247 | -
Pyruvate-flavodoxin oxidoreductase (EC 1.2.7.-) | Acetyl-CoA + CO2 + Reduced ferredoxin <-> CoA + Oxidized ferredoxin + H+ + Pyruvate | cytoplasm | 1.2.7.1 | Klebsiella_oxytoca_JKo3__.RAST.CDS.2513 or Klebsiella_oxytoca_JKo3__.RAST.CDS.3828 | -
pyruvate oxidase | H2O + Pyruvate + Ubiquinone-8 -> Acetate + CO2 + Ubiquinol-8 | cytoplasm | 1.2.2.2 | Klebsiella_oxytoca_JKo3__.RAST.CDS.1885 | -
acetate kinase | Acetate + ATP <-> Acetyl phosphate + ADP | cytoplasm | 2.7.2.1 | Klebsiella_oxytoca_JKo3__.RAST.CDS.4218 | -
acylphosphatase (2) | Acetyl phosphate + H2O -> Acetate + H+ + phosphate | cytoplasm | 3.6.1.7 | Klebsiella_oxytoca_JKo3__.RAST.CDS.1987 | -
phosphotransacetylase | Acetyl-CoA + phosphate <-> Acetyl phosphate + CoA | cytoplasm | 2.3.1.8 | Klebsiella_oxytoca_JKo3__.RAST.CDS.4219 | -
pyruvate decarboxylase | H+ + Pyruvate -> Acetaldehyde + CO2 | cytoplasm | 4.1.1.1 | Klebsiella_oxytoca_JKo3__.RAST.CDS.4277 | -
Formate-hydrogen lyase | Formate + H+ -> CO2 + Hydrogen | cytoplasm | 1.2.1.2, 1.12.1.2 | - | -
L-Lactate dehydrogenase (ubiquinone) | L-lactate + Ubiquinone-8 -> Pyruvate + Ubiquinol-8 | cytoplasm | 1.1.2.3 | Klebsiella_oxytoca_JKo3__.RAST.CDS.5612 or Klebsiella_oxytoca_JKo3__.RAST.CDS.3023 | -
L-Lactate dehydrogenase (menaquinone) | L-lactate + Menaquinone 8 -> Menaquinol 8 + Pyruvate | cytoplasm | 1.1.2.3 | Klebsiella_oxytoca_JKo3__.RAST.CDS.3023 or Klebsiella_oxytoca_JKo3__.RAST.CDS.5612 | -
Malic Enzyme (NADP) | L-malate + NADP+ -> CO2 + NADPH + Pyruvate | cytoplasm | 1.1.1.40 | Klebsiella_oxytoca_JKo3__.RAST.CDS.4336 | -
phosphoenolpyruvate carboxylase, reversible | H+ + Oxaloacetate + phosphate <-> CO2 + H2O + Phosphoenolpyruvate | cytoplasm | 4.1.1.31 | Klebsiella_oxytoca_JKo3__.RAST.CDS.104 | -
Dihydroxyacetone phosphotransferase | glycerone + Phosphoenolpyruvate -> Dihydroxyacetone phosphate + Pyruvate | cytoplasm | 2.7.1.121 | Klebsiella_oxytoca_JKo3__.RAST.CDS.5103 or Klebsiella_oxytoca_JKo3__.RAST.CDS.5103 or Klebsiella_oxytoca_JKo3__.RAST.CDS.5103 or Klebsiella_oxytoca_JKo3__.RAST.CDS.5102 or Klebsiella_oxytoca_JKo3__.RAST.CDS.5103 or Klebsiella_oxytoca_JKo3__.RAST.CDS.5101 | -
Methylglyoxal Synthase | Dihydroxyacetone phosphate -> methylglyoxal + phosphate | cytoplasm | 4.2.3.3 | Klebsiella_oxytoca_JKo3__.RAST.CDS.1970 | -
Lactoylglutathione Lyase | Reduced glutathione + methylglyoxal -> (R)-S-lactoylglutathionate(1-) | cytoplasm | 4.4.1.5 | Klebsiella_oxytoca_JKo3__.RAST.CDS.3278 | -
Hydroxyacylglutathione Hydrolase | H2O + (R)-S-lactoylglutathionate(1-) -> Reduced glutathione + H+ + D-lactate | cytoplasm | 3.1.2.6 | Klebsiella_oxytoca_JKo3__.RAST.CDS.990 | -
D-Lactate dehydrogenase irreversible | 2 Ferricytochrome c + D-lactate -> 2 Ferrocytochrome C + 2 H+ + Pyruvate | cytoplasm | 1.1.2.4, 1.1.2.5 | Klebsiella_oxytoca_JKo3__.RAST.CDS.3991 or Klebsiella_oxytoca_JKo3__.RAST.CDS.2525 | -
D-lactate dehydrogenase | D-lactate + Ubiquinone-8 -> Pyruvate + Ubiquinol-8 | cytoplasm | 1.1.2.4 | Klebsiella_oxytoca_JKo3__.RAST.CDS.3991 or Klebsiella_oxytoca_JKo3__.RAST.CDS.2525 | -

Genes: Klebsiella_oxytoca_JKo3__.RAST.CDS.4505, Klebsiella_oxytoca_JKo3__.RAST.CDS.4328, Klebsiella_oxytoca_JKo3__.RAST.CDS.3435, Klebsiella_oxytoca_JKo3__.RAST.CDS.623, Klebsiella_oxytoca_JKo3__.RAST.CDS.477, Klebsiella_oxytoca_JKo3__.RAST.CDS.968, Klebsiella_oxytoca_JKo3__.RAST.CDS.4247, Klebsiella_oxytoca_JKo3__.RAST.CDS.4218, Klebsiella_oxytoca_JKo3__.RAST.CDS.3337, Klebsiella_oxytoca_JKo3__.RAST.CDS.1987, Klebsiella_oxytoca_JKo3__.RAST.CDS.1656, Klebsiella_oxytoca_JKo3__.RAST.CDS.1657, Klebsiella_oxytoca_JKo3__.RAST.CDS.3027, Klebsiella_oxytoca_JKo3__.RAST.CDS.5795, Klebsiella_oxytoca_JKo3__.RAST.CDS.2739, Klebsiella_oxytoca_JKo3__.RAST.CDS.542, Klebsiella_oxytoca_JKo3__.RAST.CDS.5512, Klebsiella_oxytoca_JKo3__.RAST.CDS.5103, Klebsiella_oxytoca_JKo3__.RAST.CDS.5102, Klebsiella_oxytoca_JKo3__.RAST.CDS.5101, Klebsiella_oxytoca_JKo3__.RAST.CDS.3991, Klebsiella_oxytoca_JKo3__.RAST.CDS.2525, Klebsiella_oxytoca_JKo3__.RAST.CDS.990, Klebsiella_oxytoca_JKo3__.RAST.CDS.67, Klebsiella_oxytoca_JKo3__.RAST.CDS.2618, Klebsiella_oxytoca_JKo3__.RAST.CDS.3278, Klebsiella_oxytoca_JKo3__.RAST.CDS.5612, Klebsiella_oxytoca_JKo3__.RAST.CDS.3023, Klebsiella_oxytoca_JKo3__.RAST.CDS.4336, Klebsiella_oxytoca_JKo3__.RAST.CDS.1970, Klebsiella_oxytoca_JKo3__.RAST.CDS.2090, Klebsiella_oxytoca_JKo3__.RAST.CDS.1789, Klebsiella_oxytoca_JKo3__.RAST.CDS.620, Klebsiella_oxytoca_JKo3__.RAST.CDS.4442, Klebsiella_oxytoca_JKo3__.RAST.CDS.1919, Klebsiella_oxytoca_JKo3__.RAST.CDS.619, Klebsiella_oxytoca_JKo3__.RAST.CDS.2089, Klebsiella_oxytoca_JKo3__.RAST.CDS.1790, Klebsiella_oxytoca_JKo3__.RAST.CDS.1918, Klebsiella_oxytoca_JKo3__.RAST.CDS.2513, Klebsiella_oxytoca_JKo3__.RAST.CDS.3828, Klebsiella_oxytoca_JKo3__.RAST.CDS.1885, Klebsiella_oxytoca_JKo3__.RAST.CDS.104, Klebsiella_oxytoca_JKo3__.RAST.CDS.4219, Klebsiella_oxytoca_JKo3__.RAST.CDS.4277